Alanine, aspartate and glutamate metabolism - Podospora pseudoanserina
KEGG pathway ppsa00250
Organism: Podospora pseudoanserina (Eukaryotes > Fungi > Ascomycetes > Sordariomycetes)
Genes are placed on KEGG's reference pathway by orthology. The organism may not use every step.
Class: Metabolism > Amino acid metabolism

GABA (gamma-Aminobutyrate) shunt (module M00027, complete in this genome):
1. L-Glutamate => 4-Aminobutanoate. L-Glutamate <=> 4-Aminobutanoate + CO2 (R00261, EC 4.1.1.15). Catalysed by glutamate decarboxylase: QC764_309440, GAD2 (QC764_508480).
2. 4-Aminobutanoate <=> Succinate semialdehyde. 4-Aminobutanoate + 2-Oxoglutarate <=> Succinate semialdehyde + L-Glutamate (R01648, EC 2.6.1.19). Catalysed by 4-aminobutyrate aminotransferase / (S)-3-amino-2-methylpropionate transaminase: UGA1 (QC764_707700).
3. Succinate semialdehyde => Succinate. Succinate semialdehyde + NAD+ + H2O <=> Succinate + NADH + H+ (R00713, EC 1.2.1.16). Catalysed by succinate-semialdehyde dehydrogenase / glutarate-semialdehyde dehydrogenase: UGA2 (QC764_101980). Alternatively: Succinate semialdehyde + NADP+ + H2O <=> Succinate + NADPH + H+ (R00714, EC 1.2.1.16, 1.2.1.79). Catalysed by succinate-semialdehyde dehydrogenase / glutarate-semialdehyde dehydrogenase: UGA2.

Further reactions:
L-Glutamate <=> Ammonia + 2-Oxoglutarate. L-Glutamate + NAD+ + H2O <=> 2-Oxoglutarate + Ammonia + NADH + H+ (R00243, EC 1.4.1.2). Catalysed by glutamate dehydrogenase: GDH2 (QC764_706220).
L-Glutamine + 2-Oxoglutarate => L-Glutamate. 2 L-Glutamate + NAD+ <=> L-Glutamine + 2-Oxoglutarate + NADH + H+ (R00093, EC 1.4.1.14). Catalysed by glutamate synthase (NADH): GLT1 (QC764_0054500).
L-Glutamate <=> Ammonia + 2-Oxoglutarate. L-Glutamate + NADP+ + H2O <=> 2-Oxoglutarate + Ammonia + NADPH + H+ (R00248, EC 1.4.1.4). Catalysed by glutamate dehydrogenase (NADP+): GDH3 (QC764_206020).
L-Glutamate => L-Glutamine. ATP + L-Glutamate + Ammonia <=> ADP + Orthophosphate + L-Glutamine (R00253, EC 6.3.1.2). Catalysed by glutamine synthetase: QC764_610030, GLN1_1 (QC764_0021610), GLN1_2 (QC764_210220).
L-Glutamine => Ammonia + L-Glutamate. L-Glutamine + H2O <=> L-Glutamate + Ammonia (R00256, EC 6.3.5.5). Catalysed by carbamoyl-phosphate synthase large subunit: CPA2_1 (QC764_0016360); carbamoyl-phosphate synthase small subunit: CPA1 (QC764_601640); carbamoyl-phosphate synthase / aspartate carbamoyltransferase: URA2 (QC764_606090).
L-Glutamine => Carbamoyl phosphate. 2 ATP + L-Glutamine + HCO3- + H2O <=> 2 ADP + Orthophosphate + L-Glutamate + Carbamoyl phosphate (R00575, EC 6.3.5.5). Catalysed by carbamoyl-phosphate synthase large subunit: CPA2_1; carbamoyl-phosphate synthase small subunit: CPA1; carbamoyl-phosphate synthase / aspartate carbamoyltransferase: URA2.
2-Oxoglutaramate => 2-Oxoglutarate. 2-Oxoglutaramate + H2O <=> 2-Oxoglutarate + Ammonia (R00269, EC 3.5.1.3). Catalysed by omega-amidase: NIT3 (QC764_210240).
L-Glutamine => D-Glucosamine 6-phosphate. L-Glutamine + D-Fructose 6-phosphate <=> L-Glutamate + D-Glucosamine 6-phosphate (R00768, EC 2.6.1.16). Catalysed by glutamine---fructose-6-phosphate transaminase (isomerizing): GFA1 (QC764_118230).
L-Glutamine => 5-Phosphoribosylamine. 5-Phosphoribosylamine + Diphosphate + L-Glutamate <=> L-Glutamine + 5-Phospho-alpha-D-ribose 1-diphosphate + H2O (R01072, EC 2.4.2.14). Catalysed by amidophosphoribosyltransferase: ADE4 (QC764_210180).
(S)-1-Pyrroline-5-carboxylate <=> L-Glutamate. (S)-1-Pyrroline-5-carboxylate + NAD+ + 2 H2O <=> L-Glutamate + NADH + H+ (R00707, EC 1.2.1.88). Catalysed by 1-pyrroline-5-carboxylate dehydrogenase: PUT2 (QC764_111850).
(S)-1-Pyrroline-5-carboxylate <=> L-Glutamate. (S)-1-Pyrroline-5-carboxylate + NADP+ + 2 H2O <=> L-Glutamate + NADPH + H+ (R00708, EC 1.2.1.88). Catalysed by 1-pyrroline-5-carboxylate dehydrogenase: PUT2.
L-Alanine <=> Pyruvate. L-Alanine + 2-Oxoglutarate <=> Pyruvate + L-Glutamate (R00258, EC 2.6.1.2). Catalysed by alanine transaminase: ALT1 (QC764_406720).
L-Alanine => Pyruvate. L-Alanine + Glyoxylate <=> Pyruvate + Glycine (R00369, EC 2.6.1.44). Catalysed by alanine-glyoxylate transaminase / serine-glyoxylate transaminase / serine-pyruvate transaminase: QC764_308220.
2-Oxosuccinamate => Oxaloacetate. 2-Oxosuccinamate + H2O <=> Oxaloacetate + Ammonia (R00348, EC 3.5.1.3). Catalysed by omega-amidase: NIT3.
L-Aspartate <=> Oxaloacetate. L-Aspartate + 2-Oxoglutarate <=> Oxaloacetate + L-Glutamate (R00355, EC 2.6.1.1). Catalysed by aspartate aminotransferase, cytoplasmic: aat2 (QC764_301780); aspartate aminotransferase, mitochondrial: AAT1 (QC764_311290).
L-Aspartate => Oxaloacetate. L-Aspartate + H2O + Oxygen <=> Oxaloacetate + Ammonia + Hydrogen peroxide (R00357, EC 1.4.3.2). Catalysed by L-amino-acid oxidase: QC764_608520.
L-Asparagine => L-Aspartate. L-Asparagine + H2O <=> L-Aspartate + Ammonia (R00485, EC 3.5.1.1). Catalysed by L-asparaginase: QC764_123350, QC764_405810.
L-Aspartate <=> L-Asparagine. ATP + L-Aspartate + L-Glutamine + H2O <=> AMP + Diphosphate + L-Asparagine + L-Glutamate (R00578, EC 6.3.5.4). Catalysed by asparagine synthase (glutamine-hydrolysing): ASN1 (QC764_209770), QC764_502140.
N6-(1,2-Dicarboxyethyl)-AMP => Fumarate. N6-(1,2-Dicarboxyethyl)-AMP <=> Fumarate + AMP (R01083, EC 4.3.2.2). Catalysed by adenylosuccinate lyase: ADE13 (QC764_702220).
L-Aspartate => N-Carbamoyl-L-aspartate. Carbamoyl phosphate + L-Aspartate <=> Orthophosphate + N-Carbamoyl-L-aspartate (R01397, EC 2.1.3.2). Catalysed by carbamoyl-phosphate synthase / aspartate carbamoyltransferase: URA2.
L-Aspartate => N-(L-Arginino)succinate. ATP + L-Citrulline + L-Aspartate <=> AMP + Diphosphate + N-(L-Arginino)succinate (R01954, EC 6.3.4.5). Catalysed by argininosuccinate synthase: ARG12 (QC764_309370).
N-(L-Arginino)succinate => Fumarate. N-(L-Arginino)succinate <=> Fumarate + L-Arginine (R01086, EC 4.3.2.1). Catalysed by argininosuccinate lyase: ARG4 (QC764_400130).

Modules complete in this genome:
GABA (gamma-Aminobutyrate) shunt (M00027)
